Pathway: RNA polymerase - Burkholderia oklahomensis EO147
KEGG pathway bok03020
Organism: Burkholderia oklahomensis EO147 (Prokaryotes > Bacteria > Betaproteobacteria > Burkholderia)
Genes are placed on KEGG's reference pathway by orthology. The organism may not use every step.
Class: Genetic Information Processing > Transcription

Genes:
  rpoB (DM82_2923): DNA-directed RNA polymerase, beta subunit [K03043; EC 2.7.7.6]
  rpoC (DM82_2922): DNA-directed RNA polymerase, beta' subunit [K03046; EC 2.7.7.6]
  rpoA (DM82_2889): DNA-directed RNA polymerase, alpha subunit [K03040; EC 2.7.7.6]
  rpoZ (DM82_2204): DNA-directed RNA polymerase, omega subunit [K03060; EC 2.7.7.6]
